Organism: Vanilla planifolia
Source: MapMan bin assignment (PLAZA 5.0)

Genes assigned to this bin (1):
- HPP92_015074

MapMan bin: Protein biosynthesis > mRNA quality control > NGD No-Go Decay > peptidyl-tRNA hydrolase (VMS1)
Identifier: 17.3.3.3
Parent bin: Protein biosynthesis > mRNA quality control > NGD No-Go Decay
